Polyprenyl Metabolism in Defluviimonas indica DSM 24802
Subsystem of EMBL GEMs Defluviimonas indica DSM 24802, a genome-scale metabolic model of Defluviimonas indica DSM 24802. It holds 3 reactions and 2 genes.
The model file names no subsystems; reactions are grouped by the subsystem or pathway that their identifiers have in BiGG, VMH, KEGG or MetaCyc, so a group may be only a fragment of its pathway.

1. Decaprenyl synthase (DPPS), EC 2.5.1.91
   Farnesyl diphosphate + 7 Isopentenyl diphosphate → 7 Diphosphate + All trans Decaprenyl diphosphate  (cytosol)
   Genes: WP_035844379.1

2. Undecaprenyl-diphosphate synthase (UDPDPS)
   Isopentenyl diphosphate + All trans Decaprenyl diphosphate → Diphosphate + Undecaprenyl diphosphate  (cytosol)
   Genes: WP_035844379.1

3. 2C-methyl-D-erythritol 2,4 cyclodiphosphate dehydratase (MECDPDH)
   2-C-methyl-D-erythritol 2,4-cyclodiphosphate + H+ → 1-hydroxy-2-methyl-2-(E)-butenyl 4-diphosphate + H2O  (cytosol)
   Genes: WP_051646103.1

Genes: WP_035844379.1, WP_051646103.1